EMBL GEMs Marinobacterium profundum PAMC 27536: Nitrogen metabolism
Organism: Marinobacterium profundum PAMC 27536
12 reactions and 8 genes.
The model file names no subsystems; reactions are grouped by the subsystem or pathway that their identifiers have in BiGG, VMH, KEGG or MetaCyc, so a group may be only a fragment of its pathway.

reaction | equation | compartment | EC | gene rule | PMID
42A12BOOXpp: 4-(2-Aminoethyl)-1,2-benzenediol:oxygen oxidoreductase(deaminating)(flavin-containing) | Dopamine + H2O + O2 -> 3,4-Dihydroxyphenylacetaldehyde + Hydrogen peroxide + Ammonium | periplasm | 1.4.99.4 | WP_067289964.1 | -
ALLTN: Allantoinase | Allantoin + H2O -> Allantoate + H+ | cytosol | 3.5.2.5 | WP_067290586.1 | -
CYNTAH: Cyanate aminohydrolase | Cyanate + 3 H+ + Bicarbonate -> 2 CO2 + Ammonium | cytosol | 4.2.1.104 | WP_067291502.1 | -
GLYCL_2: GLYCL 2 | CO2 + 5,10-Methylenetetrahydrofolate + NADH + Ammonium -> Glycine + NAD+ + 5,6,7,8-Tetrahydrofolate | cytosol | 2.1.2.10 | WP_067296352.1 or WP_082708352.1 | -
NO3R2bpp: Nitrate reductase (Menaquinol-8) (periplasm) | Menaquinol 8 [cytosol] + Nitrate [periplasm] -> Menaquinone 8 [cytosol] + H2O [periplasm] + Nitrite [periplasm] | several | 1.7.99.4 | - | -
NTRIR4pp: Nitrite Reductase (Menaquinole-8, periplasm) | 3 Menaquinol 8 [cytosol] + 2 H+ [periplasm] + Nitrite [periplasm] -> 3 Menaquinone 8 [cytosol] + 2 H2O [periplasm] + Ammonium [periplasm] | several | - | - | -
NODOx: Nitric oxide dioxygenase | NADH + 2 Nitric oxide + 2 O2 -> H+ + NAD+ + 2 Nitrate | cytosol | 1.14.12.17 | WP_067298678.1 | -
NAR_syn: Ferredoxin-nitrate reductase | 2 H+ + Nitrate + 2 Reduced ferredoxin -> H2O + Nitrite + 2 Oxidized ferredoxin | cytosol | 1.7.7.2 | WP_067285929.1 | -
NODOy: Nitric oxide dioxygenase | NADPH + 2 Nitric oxide + 2 O2 -> H+ + NADP+ + 2 Nitrate | cytosol | 1.14.12.17 | WP_067298678.1 | -
PEAMNOpp: Phenethylamine oxidase | H2O + O2 + Phenethylamine -> Hydrogen peroxide + Ammonium + Phenylacetaldehyde | periplasm | 1.4.3.6 | WP_067289964.1 | -
TYROXDApp: Tyramine:oxygen oxidoreductase(deaminating)(flavin-containing) (periplasm) | H2O + O2 + Tyramine -> 4-Hydroxyphenylacetaldehyde + Hydrogen peroxide + Ammonium | periplasm | 1.4.99.4 | WP_067289964.1 | -
UGLYCH: Ureidoglycolate hydrolase | 2 H+ + H2O + (-)-Ureidoglycolate -> CO2 + Glyoxylate + 2 Ammonium | cytosol | 3.5.3.19 | WP_067290592.1 | -